Glycolysis in Pipa carvalhoi

Class: Carbohydrate degradation. Proteins placed by automatic annotation (unreviewed entries).

Sub-pathway: D-glyceraldehyde 3-phosphate and glycerone phosphate from D-glucose
Step 2 of 4: glucose-6-phosphate isomerase (EC 5.3.1.9). Genes: pgi (G5E378)
  alpha-D-glucose 6-phosphate = beta-D-fructose 6-phosphate [RHEA:11816]

Sub-pathway: D-glyceraldehyde 3-phosphate from glycerone phosphate
Step 1 of 1: triose-phosphate isomerase (EC 5.3.1.1); methylglyoxal synthase (EC 4.2.3.3). Genes: G5DYM1
  D-glyceraldehyde 3-phosphate = dihydroxyacetone phosphate [RHEA:18585]
  dihydroxyacetone phosphate = methylglyoxal + phosphate [RHEA:17937]

Not placed at a step:
Other members. Genes: G5E1W3
